TNFR2 non-canonical NF-kB pathway

Organism: Mus musculus
Source: Reactome R-MMU-5668541; GO: tumor necrosis factor-mediated signaling pathway (GO:0033209)

Inferred computationally, by protein orthology, from the curated human pathway; names of forms and residue numbers follow that pathway's proteins.

PMID: 21232019, 20489699, 19680262, 17047224, 24432023, 22017430, 21173796, 24298274

Parent pathway: Cytokine Signaling in Immune system
Contains the pathways:
- TNF receptor superfamily (TNFSF) members mediating non-canonical NF-kB pathway
- NIK-->noncanonical NF-kB signaling
- TNFs bind their physiological receptors

Steps, following the curated links (steps without a link are placed after those that make their inputs):

(1) TNFA binds TNFR2
Equation: Tnfrsf1b + TNF(1-233) trimer -> TNFA trimer:TNFR2
Compartment: plasma membrane
Where:
  TNF(1-233) trimer = complex of 3 TNF(1-233)
  TNFA trimer:TNFR2 = complex of Tnfrsf1b, TNF(1-233) trimer
PMID: 15155767, 9247583, 20038584, 8521496
Leads to: step 2

(2) 2xTNFR2 binds TNFA trimer:TNFR2
Equation: TNFA trimer:TNFR2 + 2 Tnfrsf1b -> TNFA trimer:TNFR2 trimer
Compartment: plasma membrane
Where:
  TNFA trimer:TNFR2 trimer = complex of 3 Tnfrsf1b, TNF(1-233) trimer
PMID: 21081755
Leads to: step 3

(3) cIAP1,2:TRAF2:TRAF3:NIK complex binds TNFR2 trimer
Equation: TNFA trimer:TNFR2 trimer [plasma membrane] + cIAP1,2:TRAF2:TRAF3:NIK [cytosol] -> TNFA:TNFR2 heterotrimer:cIAP1,2:TRAF2:TRAF3:NIK [plasma membrane]
Where:
  cIAP1,2:TRAF2:TRAF3:NIK = complex of TRAF3:NIK, TRAF2:cIAP1,2
  TRAF3:NIK = complex of TRAF3, Map3k14
  TRAF2:cIAP1,2 = complex of cIAP1,2, TRAF2
  cIAP1,2 = any of BIRC2, BIRC3
  TNFA:TNFR2 heterotrimer:cIAP1,2:TRAF2:TRAF3:NIK = complex of TNFA trimer:TNFR2 trimer, cIAP1,2:TRAF2:TRAF3:NIK
PMID: 8548810, 7544915, 8069916, 25152365, 7639698, 19815541, 8702708
Leads to: step 4

(4) TRAF2 ubiquitinates cIAP1,2 in cIAP1,2:TRAF1:TRAF2:TRAF3:NIK
Equation: K63polyUb [cytosol] + Non-canonical NF-kB initiating TNFRSF memebers [plasma membrane] -> TNFSF:TNFRSF heterotrimer:K63polyUb-cIAP1,2:TRAF2:TRAF3:NIK [plasma membrane]
Catalyst: Non-canonical NF-kB initiating TNFRSF memebers [plasma membrane], transferase activity (active unit: K63polyUb-cIAP1,2) (EC 2)
Where:
  Non-canonical NF-kB initiating TNFRSF memebers = any of 3xFn14:TWEAK:cIAP1,2:TRAF2:TRAF3:NIK, 3xRANK:RANKL,sRANKL trimer:cIAP1,2:TRAF2:TRAF3:NIK, CD40:CD40L trimer:cIAP1,2:TRAF2:TRAF3:NIK, 3xBAFFR:BAFF trimer:TRAF3:NIK, 3xLTBR:lymphotoxin,TNFSF14 trimer:cIAP1,2:TRAF2:TRAF3:NIK, TNFA:TNFR2 heterotrimer:cIAP1,2:TRAF2:TRAF3:NIK
  3xFn14:TWEAK:cIAP1,2:TRAF2:TRAF3:NIK = complex of 3xFN14:sTWEAK,TWEAK homotrimer, cIAP1,2:TRAF2:TRAF3:NIK
  3xFN14:sTWEAK,TWEAK homotrimer = complex of sTWEAK,TWEAK homotrimers, 3 Tnfrsf12a
  sTWEAK,TWEAK homotrimers = any of TWEAK trimer, sTWEAK trimer
  TWEAK trimer = complex of 3 Tnfsf12(1-249)
  sTWEAK trimer = complex of 3 Tnfsf12(94-249)
  3xRANK:RANKL,sRANKL trimer:cIAP1,2:TRAF2:TRAF3:NIK = complex of 3xRANK:RANKL,sRANKL trimer, cIAP1,2:TRAF2:TRAF3:NIK
  3xRANK:RANKL,sRANKL trimer = complex of RANKL,sRANKL trimer, 3 Tnfrsf11a
  RANKL,sRANKL trimer = any of RANKL trimer, sRANKL trimer
  RANKL trimer = complex of 3 Tnfsf11(1-317)
  sRANKL trimer = complex of 3 Tnfsf11(140-317)
  CD40:CD40L trimer:cIAP1,2:TRAF2:TRAF3:NIK = complex of CD40:CD40L trimer, cIAP1,2:TRAF2:TRAF3:NIK
  CD40:CD40L trimer = complex of CD40LG trimer, CD40 trimer
  CD40LG trimer = complex of 3 CD40LG(1-261)
  CD40 trimer = complex of 3 CD40-1
  3xBAFFR:BAFF trimer:TRAF3:NIK = complex of 3xBAFFR:BAFF trimer, cIAP1,2:TRAF2:TRAF3:NIK
  3xBAFFR:BAFF trimer = complex of sBAFF trimer, 3 Tnfrsf13c
  sBAFF trimer = complex of 3 Tnfsf13b
  3xLTBR:lymphotoxin,TNFSF14 trimer:cIAP1,2:TRAF2:TRAF3:NIK = complex of 3xLTBR:lymphotoxin,TNFSF14 trimer, cIAP1,2:TRAF2:TRAF3:NIK
  3xLTBR:lymphotoxin,TNFSF14 trimer = complex of 2 LTBR, LTBR:lymphotoxin,TNFSF14 trimer
  LTBR:lymphotoxin,TNFSF14 trimer = complex of LTBR, LTBR ligands
  LTBR ligands = any of TNFSF14 trimer, LTA1B2,LTA2B1
  TNFSF14 trimer = complex of 3 Tnfsf14(1-240)
  LTA1B2,LTA2B1 = any of LTA1B2, LTA2B1
  LTA1B2 = complex of LTA, 2 LTB
  LTA2B1 = complex of 2 LTA, LTB
  TNFSF:TNFRSF heterotrimer:K63polyUb-cIAP1,2:TRAF2:TRAF3:NIK = complex of TRAF3:NIK, TRAF1:TRAF2:K63polyUb-cIAP1,2, TNFRSF:TNFSF trimers
  TRAF1:TRAF2:K63polyUb-cIAP1,2 = complex of K63polyUb-cIAP1,2, TRAF2
  K63polyUb-cIAP1,2 = any of K63polyUb-BIRC2 (Birc2), K63polyUb-BIRC3 (Birc3)
  K63polyUb-BIRC2 (Birc2): with ubiquitinylated lysine
  K63polyUb-BIRC3 (Birc3): with ubiquitinylated lysine
  TNFRSF:TNFSF trimers = any of 3xBAFFR:BAFF trimer, 3xFN14:sTWEAK,TWEAK homotrimer, 3xLTBR:lymphotoxin,TNFSF14 trimer, 3xRANK:RANKL,sRANKL trimer, CD40:CD40L trimer, TNFA trimer:TNFR2 trimer
PMID: 18635759, 18997794, 19008929, 18997792
Leads to: step 5

(5) K63polyUb-cIAP1,2 ubiquitinates TRAF3
Equation: TNFSF:TNFRSF heterotrimer:K63polyUb-cIAP1,2:TRAF2:TRAF3:NIK [plasma membrane] + K48polyUb [cytosol] -> TNFSF:TNFRSF heterotrimer:TRAF2:K63polyUb-cIAP1,2:K48polyUb-TRAF3:NIK [plasma membrane]
Catalyst: TNFSF:TNFRSF heterotrimer:K63polyUb-cIAP1,2:TRAF2:TRAF3:NIK [plasma membrane], ubiquitin-protein transferase activity (active unit: K63polyUb-cIAP1,2) (EC 6.3.2.19)
Where:
  TNFSF:TNFRSF heterotrimer:TRAF2:K63polyUb-cIAP1,2:K48polyUb-TRAF3:NIK = complex of TRAF1:TRAF2:K63polyUb-cIAP1,2, TNFRSF:TNFSF trimers, K48polyUb-TRAF3:NIK
  K48polyUb-TRAF3:NIK = complex of K48polyUb-TRAF3, Map3k14
  K48polyUb-TRAF3: with ubiquitinylated lysine
PMID: 18635759, 18997794, 18997792
Leads to: step 6

(6) Protesomal degradation of K48polyUb-TRAF3
Equation: TNFSF:TNFRSF heterotrimer:TRAF2:K63polyUb-cIAP1,2:K48polyUb-TRAF3:NIK [plasma membrane] -> TRAF1:TRAF2:K63polyUb-cIAP1,2 [cytosol] + TNFRSF:TNFSF trimers [plasma membrane] + Map3k14 [cytosol]
Catalyst: 26S proteasome [cytosol], endopeptidase activity
Where:
  26S proteasome = complex of 19S regulatory particle, 20S core particle
  19S regulatory particle = complex of 19S RP base, 19S RP lid
  19S RP base = complex of Adrm1, PSMC2:PSMC1:PSMD2, Psmd1, Psmc4:Psmc5, PSMC3:PSMC6
  PSMC2:PSMC1:PSMD2 = complex of Psmd2, PSMC2:PSMC1
  PSMC2:PSMC1 = complex of Psmc1, PSMC2
  Psmc4:Psmc5 = complex of Psmc4, Psmc5
  PSMC3:PSMC6 = complex of PSMC3, Psmc6
  19S RP lid = complex of PSMD8, 19S RP lid particle 2
  19S RP lid particle 2 = complex of 19S RP Lid Module 1, 19S RP lid particle 3
  19S RP Lid Module 1 = complex of PSMD7:PSMD12:PSMD13:PSMD14, Psmd11
  PSMD7:PSMD12:PSMD13:PSMD14 = complex of Psmd14, Psmd12, Psmd13, PSMD7
  19S RP lid particle 3 = complex of PSMD3, Ghost homologue of SEM1, Psmd6
  20S core particle = complex of 2 20S CP outer ring, 2 20S CP inner ring
  20S CP outer ring = complex of Psma3, Psma2, Psma1, Psma6, Psma4, Psma5, PSMA7
  20S CP inner ring = complex of PSMB1, Psmb4, PSMB5, Psmb7, PSMB6, Psmb2, Psmb3
PMID: 22963717, 18997794, 15084608
Leads on, in another pathway, to: Activation of NIK (in Dectin-1 mediated noncanonical NF-kB signaling); NIK autophosphorylates on T559 (in NIK-->noncanonical NF-kB signaling)

(7) TRAF3:NIK binds TRAF2:cIAP1/2
Equation: TRAF3:NIK + TRAF2:cIAP1,2 -> cIAP1,2:TRAF2:TRAF3:NIK
Compartment: cytosol
PMID: 8548810, 18997794, 15084608, 18997792, 11907583, 21173796, 8943045
Leads to: step 8

(8) cIAP1,2 ubiquitinates NIK in cIAP1,2:TRAF2::TRAF3:NIK
Equation: K48polyUb + cIAP1,2:TRAF2:TRAF3:NIK -> TRAF3 + K48polyUb-NIK (Map3k14) + TRAF2:cIAP1,2
Compartment: cytosol
Catalyst: cIAP1,2:TRAF2:TRAF3:NIK, ubiquitin-protein transferase activity (active unit: cIAP1,2) (EC 6.3.2.19)
Negative regulators: TNFSF:TNFRSF heterotrimer:K63polyUb-cIAP1,2:TRAF2:TRAF3:NIK [plasma membrane]
Where:
  K48polyUb-NIK (Map3k14): with ubiquitinylated lysine
PMID: 10797013, 8548810, 18997794
Leads to: step 9

(9) 26Sproteasome degrades K48polyUb-NIK
Inputs: K48polyUb-NIK (Map3k14)
Compartment: cytosol
Catalyst: 26S proteasome, endopeptidase activity
PMID: 10797013, 18997794

(10) TNF-alpha inhibitors bind to TNF(1-233) trimer
Equation: TNF(1-233) trimer [plasma membrane] + TNF-alpha inhibitors [extracellular region] -> TNF-alpha inhibitors:TNF(1-233) trimer [plasma membrane]
Where:
  TNF-alpha inhibitors = any of adalimumab (4860), certolizumab pegol (6774), etanercept (6789), golimumab (6776), infliximab (5004)
  TNF-alpha inhibitors:TNF(1-233) trimer = complex of TNF(1-233) trimer, TNF-alpha inhibitors
PMID: 22649027, 17636564, 15370396, 21091114
Follows, from another pathway: TNF-α is cleaved by ADAM17 (TACE) (in TNF signaling)

Participating genes (sub-pathways included) (89): 4860, 5004, 6774, 6776, 6789, Adrm1, Birc2, Birc3, Cd27, Cd40, Cd40lg, Cd70, Chuk, Cul1, Eda, Eda2r, Edar, Edaradd, Fbxw11, Lta, Ltb, Ltbr, Map3k14, Nfkb2, Psma1, Psma2, Psma3, Psma4, Psma5, Psma6, Psma7, Psmb1, Psmb2, Psmb3, Psmb4, Psmb5, Psmb6, Psmb7, Psmc1, Psmc2, Psmc3, Psmc4, Psmc5, Psmc6, Psmd1, Psmd11, Psmd12, Psmd13, Psmd14, Psmd2, Psmd3, Psmd6, Psmd7, Psmd8, Relb, Rps27a, Skp1, Tnf, Tnfrsf11a, Tnfrsf11b, Tnfrsf12a, Tnfrsf13b, Tnfrsf13c, Tnfrsf14, Tnfrsf17, Tnfrsf18, Tnfrsf1a, Tnfrsf1b, Tnfrsf25, Tnfrsf4, Tnfrsf8, Tnfrsf9, Tnfsf11, Tnfsf12, Tnfsf13, Tnfsf13b, Tnfsf14, Tnfsf15, Tnfsf18, Tnfsf4, Tnfsf8, Tnfsf9, Traf2, Traf3, Uba3, Uba52, Ubb, Ubc, Ube2m